Organism: Solanum lycopersicum
Source: MapMan bin assignment (PLAZA 5.0)

Genes assigned to this bin (1):
- LOC101264260 (uncharacterized LOC101264260)

MapMan bin: Protein homeostasis > ubiquitin-proteasome system > membrane-associated protein degradation > ER-associated protein degradation (ERAD) > substrate processing > ubiquitin-binding adaptor (UFD3)
Identifier: 19.2.4.2.3.2
Parent bin: Protein homeostasis > ubiquitin-proteasome system > membrane-associated protein degradation > ER-associated protein degradation (ERAD) > substrate processing
